EMBL GEMs Bernardetia litoralis DSM 6794: Aromatic Compound degradation
Organism: Bernardetia litoralis DSM 6794
4 reactions and 1 gene.
The model file names no subsystems; reactions are grouped by the subsystem or pathway that their identifiers have in BiGG, VMH, KEGG or MetaCyc, so a group may be only a fragment of its pathway.

reaction | equation | compartment | EC | gene rule | PMID
BSCT: Benzoylsuccinyl-CoA thiolase | CoA + 4 H+ + O-Succinylbenzoyl-CoA <=> Succinyl-CoA + Benzoyl-CoA | cytosol | - | - | -
SUCBZT1: Succinyl:benzoate CoA transferase | 4 H+ + Succinyl-CoA + Benzoate <=> Succinate + Benzoyl-CoA | cytosol | - | WP_014797782.1 | -
SUCBZT2: Succinyl:4-hydroxybenzoate CoA transferase | 4-Hydroxybenzoate + Succinyl-CoA <=> Succinate + 4 hydroxybenoyl CoA | cytosol | - | WP_014797782.1 | -
PCMEH3pp: P-cresol methylhydroxylase / 4-hydroxybenzyl alcohol dehydrogenase(membrane bound, enzyme) | Menaquinone 8 [cytosol] + 4-Hydroxy-benzyl alcohol [periplasm] => Menaquinol 8 [cytosol] + 4-Hydroxybenzaldehyde [periplasm] | several | - | - | -